Heme O biosynthesis in Aquisalibacillus elongatus

Class: Porphyrin-containing compound metabolism. Proteins placed by automatic annotation (unreviewed entries).

Sub-pathway: heme O from protoheme
Step 1 of 1: heme o synthase (EC 2.5.1.141). Genes: ctaB (EDC24_1010, A0A3N5CFK2)
  heme b + (2E,6E)-farnesyl diphosphate + H2O = Fe(II)-heme o + diphosphate [RHEA:28070]
